L-threonine degradation via propanoate pathway in Megasphaera geminata F0357

Class: Amino-acid degradation. Proteins placed by automatic annotation (unreviewed entries).

Sub-pathway: propanoate from L-threonine
Step 1 of 4: threonine ammonia-lyase (EC 4.3.1.19). Genes: HMPREF0080_01253 (G9YHW9)
  L-threonine = 2-oxobutanoate + NH4(+) [RHEA:22108]
